Organism: Halospina denitrificans. Proteins placed by automatic annotation (unreviewed entries).

Member: UDP-N-acetylglucosamine diphosphorylase (EC 2.7.7.23); glucosamine-1-phosphate N-acetyltransferase (EC 2.3.1.157). Genes: glmU (DES49_0148, A0A4R7K385)
  N-acetyl-alpha-D-glucosamine 1-phosphate + UTP + H(+) = UDP-N-acetyl-alpha-D-glucosamine + diphosphate [RHEA:13509]
  alpha-D-glucosamine 1-phosphate + acetyl-CoA = N-acetyl-alpha-D-glucosamine 1-phosphate + CoA + H(+) [RHEA:13725]
Member: UDP-3-O-(3-hydroxymyristoyl)glucosamine N-acyltransferase (EC 2.3.1.191). Genes: lpxD (DES49_1001, A0A4V3ERE9)
  a UDP-3-O-[(3R)-3-hydroxyacyl]-alpha-D-glucosamine + a (3R)-hydroxyacyl-[ACP] = a UDP-2-N,3-O-bis[(3R)-3-hydroxyacyl]-alpha-D-glucosamine + holo-[ACP] + H(+) [RHEA:53836]
Member: lipid-A-disaccharide synthase (EC 2.4.1.182). Genes: lpxB (DES49_0998, A0A4R7JYC4)
  a lipid X + a UDP-2-N,3-O-bis[(3R)-3-hydroxyacyl]-alpha-D-glucosamine = a lipid A disaccharide + UDP + H(+) [RHEA:67828]

Pathway: LPS lipid A biosynthesis (bacterial outer membrane biogenesis) in Halospina denitrificans.
